Butanoate metabolism in Streptomyces aurantiacus NRRL ISP 5412
Subsystem of EMBL GEMs Streptomyces aurantiacus NRRL ISP 5412, a genome-scale metabolic model of Streptomyces aurantiacus NRRL ISP 5412. It holds 3 reactions and 4 genes.
The model file names no subsystems; reactions are grouped by the subsystem or pathway that their identifiers have in BiGG, VMH, KEGG or MetaCyc, so a group may be only a fragment of its pathway.

- NAD+ + R Acetoin -> H+ + NADH + Diacetyl in the cytosol. Acetoin dehydrogenase (EC 1.1.1.303), encoded by WP_055518612.1.
- NADP+ + R Acetoin -> H+ + NADPH + Diacetyl in the cytosol. Acetoin dehydrogenase, encoded by WP_055518612.1.
- CO2 + H2O <-> H+ + Bicarbonate in the cytosol. HCO3 equilibration reaction (EC 4.2.1.1), encoded by WP_055510942.1 or WP_055514103.1 or WP_055518374.1 (can also be spontaneous).